A KEGG organism pathway
Organism: Robertmurraya phoenicis (Prokaryotes > Bacteria > Bacilli > Robertmurraya)
Genes are placed on KEGG's reference pathway by orthology. The organism may not use every step.
Only part of this genome's gene assignments is listed here.

Genes:
icd (AA0X71_06550): isocitrate dehydrogenase [K00031; EC 1.1.1.42]
katX (AA0X71_21345): catalase [K03781; EC 1.11.1.6]
sodA (AA0X71_08085): superoxide dismutase, Fe-Mn family [K04564; EC 1.15.1.1]

Name of this pathway: Peroxisome - Robertmurraya phoenicis
KEGG pathway rpho04146
Class: Cellular Processes > Transport and catabolism
